Organism: Bdellovibrio bacteriovorus HD100. Proteins placed by automatic annotation (unreviewed entries).

Other members. Genes: pgpA (Bd0509, Q6MQF9)

Pathway: phosphatidylglycerol biosynthesis (phospholipid metabolism) in Bdellovibrio bacteriovorus HD100.
